A KEGG organism pathway
Organism: Phytobacter sp. MRY16-398 (Prokaryotes > Bacteria > Enterobacteria > Phytobacter)
Genes are placed on KEGG's reference pathway by orthology. The organism may not use every step.

Reactions:
  Daidzin => Daidzein. Daidzin + H2O <=> Daidzein + beta-D-Glucose (R13051, EC 3.2.1.21). Catalysed by beta-glucosidase: bglX (MRY16398_17370).
  Genistin => Genistein. Genistin + H2O <=> Genistein + beta-D-Glucose (R13052, EC 3.2.1.21). Catalysed by beta-glucosidase: bglX.
  Isoquercitrin => Quercetin. Isoquercitrin + H2O <=> Quercetin + beta-D-Glucose (R13065, EC 3.2.1.21). Catalysed by beta-glucosidase: bglX.
  Naringenin 7-O-beta-D-glucoside => Naringenin. Naringenin 7-O-beta-D-glucoside + H2O <=> Naringenin + beta-D-Glucose (R13081, EC 3.2.1.21). Catalysed by beta-glucosidase: bglX.

The pathway described above: Degradation of flavonoids - Phytobacter sp. MRY16-398
KEGG pathway mety00946
Class: Metabolism > Biosynthesis of other secondary metabolites
